FAD biosynthesis in Pseudomonas japonica

Class: Cofactor biosynthesis. Proteins placed by automatic annotation (unreviewed entries).

Sub-pathway: FAD from FMN
Step 1 of 1: FAD synthase (EC 2.7.7.2); riboflavin kinase (EC 2.7.1.26). Genes: SAMN05444352_1017 (A0A238ZVQ8)
  FMN + ATP + H(+) = FAD + diphosphate [RHEA:17237]
  riboflavin + ATP = FMN + ADP + H(+) [RHEA:14357]
